Organism: Blyttiomyces helicus. Proteins placed by automatic annotation (unreviewed entries).

Sub-pathway: acetoacetate and fumarate from L-phenylalanine
Step 6 of 6: fumarylacetoacetase (EC 3.7.1.2). Genes: BDK51DRAFT_24287 (A0A4P9VVB8)
  4-fumarylacetoacetate + H2O = acetoacetate + fumarate + H(+) [RHEA:10244]

Not placed at a step:
Other members. Genes: BDK51DRAFT_28959 (A0A4P9WS25), BDK51DRAFT_16111 (A0A4V1IRP3)

Pathway: L-phenylalanine degradation (amino-acid degradation) in Blyttiomyces helicus.
